2,5-xylenol and 3,5-xylenol degradation in Heterosigma akashiwo
Subsystem of 16bestgem Heterosigma akashiwo, a genome-scale metabolic model of Heterosigma akashiwo. It holds 3 reactions and 3 genes.

1. (R)-2-Methylmalate hydro-lyase (R-2-METHYLMALATE-DEHYDRATASE-RXN)
   (R)-citramalate <-> citraconate + H2O  (cytosol)
   Genes: (H_akashiwo_Contig41_10_1) or (H_akashiwo_Contig329_19_1)

2. RXN-16949
   3-hydroxy-4-methyl-benzoate + dioxygen + NADH + H+ -> 4-methylgentisate + H2O + NAD+  (cytosol)
   Genes: H_akashiwo_Contig4_195_1

3. RXN-16950
   3-hydroxy-5-methyl-benzoate + dioxygen + NADH + H+ -> 3-methylgentisate + H2O + NAD+  (cytosol)
   Genes: H_akashiwo_Contig4_195_1

Genes: H_akashiwo_Contig41_10_1, H_akashiwo_Contig329_19_1, H_akashiwo_Contig4_195_1